Clusters of the STRING functional association network
Organism: Paraburkholderia tropica

Pteridine-containing compound biosynthetic process: SEJ07754.1, SEJ40600.1, folE2, SEJ74559.1, folE, SEK11665.1
Branched-chain amino acid biosynthesis, and 3-isopropylmalate dehydrogenase activity: leuA, SEJ34863.1, leuB, leuD, leuC, ilvD, SEJ96174.1, SEJ96184.1, ilvC, leuA-2, ilvD-2, SEK01159.1, SEK08155.1, SEK15074.1
Queuosine biosynthesis: tgt, queA, queG, queC, queE, SEJ51330.1, queF
Branched-chain amino acid biosynthesis, and 3-isopropylmalate dehydrogenase activity: SEJ96174.1, SEJ96184.1, ilvC, leuA-2, ilvD-2, SEK01159.1
Pantothenate biosynthetic process: SEI84523.1, SEI89807.1, panB, panD, panC, SEK11602.1
Pyridine nucleotide biosynthetic process, and NAD(P)+ transhydrogenase activity: SEI89658.1, SEI89688.1, SEJ04200.1, SEJ05638.1, nudJ, SEJ05758.1, SEJ05788.1, SEJ05830.1, ppnK, SEJ45974.1, SEJ46000.1, SEJ79554.1, SEJ79574.1, SEJ79593.1, pncB, pntB, pntA, SEJ83681.1, nadE, nadD, SEJ99237.1, SEJ99245.1, SEJ99254.1, SEK05935.1, SEK05939.1, SEK05946.1, SEK05952.1, SEK14014.1
Pyridine nucleotide biosynthetic process, and NAD(P)+ transhydrogenase activity: SEI89658.1, SEI89688.1, SEJ04200.1, SEJ05758.1, SEJ05788.1, SEJ05830.1, ppnK, SEJ45974.1, SEJ46000.1, SEJ79554.1, SEJ79574.1, SEJ79593.1, pncB, pntB, pntA, SEJ83681.1, nadE, nadD, SEJ99237.1, SEJ99245.1, SEJ99254.1, SEK14014.1
NAD(P)+ transhydrogenase activity, and 4TM region of pyridine nucleotide transhydrogenase, mitoch: SEJ05758.1, SEJ05788.1, SEJ05830.1, ppnK, SEJ46000.1, pntB, pntA, nadE, SEJ99237.1, SEJ99245.1, SEJ99254.1
NAD(P)+ transhydrogenase activity: SEJ05830.1, pntB, pntA, SEJ99237.1, SEJ99245.1
CinA, C-terminal, and Pyridine nucleotide biosynthesis: SEJ04200.1, pncB, SEJ83681.1, nadD, SEK14014.1
Mostly uncharacterized, incl. Thioredoxin-like fold, and Protein lipoylation: SEI85619.1, SEJ02923.1, SEJ02984.1, SEI99488.1, pcnB, SEJ07804.1, SEJ07847.1, SEJ00126.1, SEJ00152.1, SEJ00231.1, SEJ00271.1, SEJ00297.1, lipA, SEJ00633.1, cca, orn, SEJ76334.1, SEJ76365.1, dsbB, SEJ79131.1, SEJ74689.1, lipA-2, SEJ91230.1, SEJ91237.1, SEJ89072.1, SEJ95499.1, mgsA, SEJ93965.1, SEK08298.1, SEK12121.1, SEK12125.1, dsbD, SEK13478.1, SEK13480.1, SEK13482.1, SEK13489.1, nhaA, zapD, coaE, SEK14392.1, SEK15345.1
Mostly uncharacterized, incl. Thioredoxin-like fold, and RNA 3-end processing: SEI85619.1, SEJ02923.1, SEJ02984.1, SEI99488.1, pcnB, SEJ07804.1, SEJ07847.1, SEJ00633.1, cca, orn, SEJ76334.1, SEJ76365.1, dsbB, SEJ79131.1, SEJ74689.1, SEJ91230.1, SEJ91237.1, SEJ89072.1, SEJ95499.1, mgsA, SEJ93965.1, SEK08298.1, SEK12121.1, SEK12125.1, dsbD, SEK13478.1, SEK13480.1, SEK13482.1, SEK13489.1, nhaA, zapD, coaE, SEK14392.1, SEK15345.1
Mixed, incl. RNA 3-end processing, and Ketone biosynthetic process: pcnB, SEJ07804.1, SEJ07847.1, SEJ00633.1, cca, SEJ79131.1, SEJ74689.1, SEJ91230.1, SEJ91237.1, SEJ89072.1, SEJ95499.1, mgsA, SEK08298.1, SEK13478.1, SEK13480.1, SEK13482.1, SEK13489.1, zapD, coaE, SEK14392.1
Mixed, incl. RNA 3-end processing, and GIY-YIG catalytic domain: pcnB, SEJ07804.1, SEJ07847.1, SEJ00633.1, cca, SEJ91230.1, SEJ91237.1, SEJ89072.1, SEJ95499.1, mgsA, SEK13478.1, SEK13480.1, SEK13482.1, SEK13489.1
Mixed, incl. GIY-YIG catalytic domain, and Regulation of protein catabolic process: SEJ00633.1, SEJ91230.1, SEJ91237.1, SEJ95499.1, SEK13478.1, SEK13480.1, SEK13482.1, SEK13489.1
Mixed, incl. RNA 3-end processing, and HAD-superfamily hydrolase, subfamily IB, SerB1-like: pcnB, SEJ07804.1, SEJ07847.1, cca, SEJ89072.1, mgsA
Mixed, incl. CNNM, transmembrane domain, and Coenzyme A biosynthesis: SEJ79131.1, SEJ74689.1, SEK08298.1, zapD, coaE, SEK14392.1
Mixed, incl. Thioredoxin-like fold, and Regulation of pH: SEI85619.1, SEJ02923.1, SEJ02984.1, SEI99488.1, dsbB, SEJ93965.1, SEK12121.1, SEK12125.1, dsbD, nhaA, SEK15345.1
Thioredoxin-like fold, and DSBA-like thioredoxin domain: SEI85619.1, SEI99488.1, dsbB, dsbD, SEK15345.1
Mixed, incl. Protein lipoylation, and Cellular response to heat: SEJ00126.1, SEJ00152.1, SEJ00231.1, SEJ00271.1, SEJ00297.1, lipA, lipA-2
Glutathione metabolic process, and Glutathione metabolism: SEJ05660.1, SEJ00710.1, gshB, SEJ22376.1, SEJ32415.1, SEJ49741.1, gshA, SEJ46265.1, SEJ68706.1, pepN, SEJ82489.1, SEJ90820.1, SEJ88972.1, SEJ96560.1, SEJ96628.1, pepA, SEK00043.1, SEK00050.1, SEK00058.1, SEK00066.1, SEK00073.1, SEK00083.1, SEJ98610.1, SEK02381.1, SEK01554.1, SEK06557.1, SEK06813.1, SEK10805.1, SEK11531.1, SEK11865.1, SEK11867.1, SEK11871.1, SEK11874.1, SEK11882.1, SEK11854.1, SEK11856.1, SEK11859.1, SEK12797.1, SEK14364.1, SEK14903.1, SEK15120.1, SEK15814.1
Glutathione metabolic process, and Aminopeptidase: SEJ05660.1, SEJ00710.1, gshB, SEJ22376.1, SEJ32415.1, SEJ49741.1, gshA, SEJ46265.1, SEJ68706.1, pepN, SEJ82489.1, SEJ90820.1, SEJ88972.1, SEJ96560.1, SEJ96628.1, pepA, SEK00043.1, SEK00050.1, SEK00058.1, SEK00066.1, SEK00073.1, SEK00083.1, SEJ98610.1, SEK02381.1, SEK01554.1, SEK06557.1, SEK06813.1, SEK10805.1, SEK11531.1, SEK12797.1, SEK14364.1, SEK14903.1, SEK15120.1, SEK15814.1
Glutathione metabolic process, and Aminopeptidase: SEJ05660.1, SEJ00710.1, gshB, SEJ22376.1, SEJ32415.1, SEJ49741.1, gshA, SEJ46265.1, SEJ68706.1, pepN, SEJ82489.1, SEJ90820.1, SEJ88972.1, SEJ96560.1, SEJ96628.1, pepA, SEJ98610.1, SEK02381.1, SEK01554.1, SEK06557.1, SEK06813.1, SEK10805.1, SEK11531.1, SEK12797.1, SEK14364.1, SEK14903.1, SEK15120.1, SEK15814.1
Glutathione S-transferase, N-terminal, and ChaC-like protein: SEJ05660.1, SEJ22376.1, SEJ32415.1, SEJ46265.1, SEJ82489.1, SEJ90820.1, SEJ88972.1, SEJ96560.1, SEJ96628.1, SEJ98610.1, SEK02381.1, SEK10805.1, SEK11531.1, SEK12797.1, SEK14364.1, SEK14903.1, SEK15120.1, SEK15814.1
Glutathione S-transferase, N-terminal, and ChaC-like protein: SEJ05660.1, SEJ22376.1, SEJ32415.1, SEJ46265.1, SEJ82489.1, SEJ90820.1, SEJ96628.1, SEK02381.1, SEK10805.1, SEK11531.1, SEK14364.1, SEK14903.1
ChaC-like protein, and Glutathione S-transferase, C-terminal domain: SEJ32415.1, SEJ46265.1, SEK02381.1, SEK10805.1, SEK11531.1
Glutathione S-transferase, C-terminal domain, and Glutathione S-transferase, N-terminal domain: SEJ05660.1, SEJ82489.1, SEJ90820.1, SEJ96628.1, SEK14364.1
Glutathione biosynthetic process, and Macro domain-like: SEJ00710.1, gshB, SEJ49741.1, gshA, SEJ68706.1, pepN, pepA, SEK01554.1, SEK06557.1, SEK06813.1
Glutathione biosynthetic process, and Macro domain-like: gshA, pepN, pepA, SEK06557.1, SEK06813.1
Mixed, incl. Glutathione S-transferase, C-terminal domain, and 3-(3-hydroxy)phenylpropionate catabolic process: SEK00043.1, SEK00050.1, SEK00058.1, SEK00066.1, SEK00073.1, SEK00083.1
Mixed, incl. Oxalate/formate antiporter, and Gamma-glutamyltranspeptidase: SEK11865.1, SEK11867.1, SEK11871.1, SEK11874.1, SEK11882.1
Mixed, incl. Styrene degradation, and Amidase: SEI79761.1, SEI92853.1, SEJ20482.1, SEJ20498.1, amiE, SEJ20648.1, SEJ20702.1, SEJ32665.1, SEJ32691.1, SEJ32715.1, SEJ32739.1, SEJ39833.1, SEJ33013.1, SEJ33090.1, SEJ33117.1, SEJ33150.1, SEJ33172.1, SEJ34610.1, gatC, gatA, gatB, SEJ52756.1, SEJ77403.1, SEJ85422.1, ansB, SEJ89358.1, SEJ98360.1, SEJ98370.1, SEJ98381.1, SEJ98393.1, SEK04724.1, SEK04775.1, SEK11668.1, SEK11861.1, SEK14087.1, glnS, SEK14819.1, SEK14821.1, SEK14823.1, SEK14825.1, SEK14827.1, SEK14829.1, SEK14831.1, SEK14832.1, SEK14834.1, SEK15512.1
Mixed, incl. glutamyl-tRNA(Gln) amidotransferase complex, and Cyanoamino acid metabolism: SEI79761.1, SEI92853.1, SEJ20482.1, SEJ20498.1, amiE, SEJ20648.1, SEJ20702.1, SEJ39833.1, SEJ33013.1, SEJ33090.1, SEJ33117.1, SEJ33150.1, SEJ33172.1, SEJ34610.1, gatC, gatA, gatB, SEJ52756.1, SEJ77403.1, SEJ85422.1, ansB, SEJ89358.1, SEJ98360.1, SEJ98370.1, SEJ98381.1, SEJ98393.1, SEK04775.1, SEK11668.1, SEK11861.1, SEK14087.1, glnS, SEK15512.1
glutamyl-tRNA(Gln) amidotransferase complex, and Nitrile hydratase activity: SEI79761.1, SEI92853.1, SEJ20482.1, SEJ20498.1, amiE, SEJ20648.1, SEJ20702.1, SEJ33013.1, SEJ33090.1, SEJ33117.1, SEJ33150.1, SEJ33172.1, SEJ34610.1, gatC, gatA, gatB, SEJ52756.1, SEJ77403.1, SEJ98360.1, SEJ98370.1, SEJ98381.1, SEJ98393.1, SEK11668.1, SEK14087.1, glnS, SEK15512.1
Amidase, and Nitrile hydratase activity: SEI79761.1, SEI92853.1, SEJ20648.1, SEJ20702.1, SEJ33013.1, SEJ33090.1, SEJ33117.1, SEJ33150.1, SEJ33172.1, SEJ34610.1, gatC, gatA, gatB, SEJ52756.1, SEJ77403.1, SEK11668.1, SEK14087.1, glnS, SEK15512.1
Amidase, and asparaginyl-tRNA synthase (glutamine-hydrolyzing) activity: SEI79761.1, SEI92853.1, SEJ20702.1, gatC, gatA, gatB, SEJ52756.1, SEJ77403.1, SEK11668.1, SEK14087.1, glnS
asparaginyl-tRNA synthase (glutamine-hydrolyzing) activity, and Amidase, conserved site: gatC, gatA, gatB, SEJ77403.1, SEK11668.1, glnS
L-threonine ammonia-lyase activity, and XFP N-terminal domain: SEJ03153.1, SEJ98814.1, SEK07503.1, SEK14746.1, SEK15734.1
Aspartate racemase, and L-asparaginase, type II: SEJ39833.1, SEJ85422.1, ansB, SEJ89358.1, SEK04775.1, SEK11861.1
Mixed, incl. DsrEFH-like, and Nitrilase activity: SEK04724.1, SEK14819.1, SEK14821.1, SEK14823.1, SEK14825.1, SEK14827.1, SEK14829.1, SEK14831.1, SEK14832.1, SEK14834.1
